Organism: Gordonia sputi NBRC 100414. Proteins placed by automatic annotation (unreviewed entries).

Sub-pathway: phosphatidate from CDP-diacylglycerol
Step 1 of 1: CDP-diacylglycerol diphosphatase (EC 3.6.1.26). Genes: GOSPT_042_00080 (H5TXQ1)
  a CDP-1,2-diacyl-sn-glycerol + H2O = a 1,2-diacyl-sn-glycero-3-phosphate + CMP + 2 H(+) [RHEA:15221]

Pathway: CDP-diacylglycerol degradation (phospholipid metabolism) in Gordonia sputi NBRC 100414.
